# Cytoskeleton organisation > microfilament network > myosin microfilament-based motor protein activities > myosin adaptor protein (MadA)

Organism: Daucus carota
Source: MapMan bin assignment (PLAZA 5.0)

Genes assigned to this bin (4):
- DCAR_002734
- DCAR_015323
- DCAR_018586
- DCAR_018645

Identifier: 20.2.4.4
Parent bin: Cytoskeleton organisation > microfilament network > myosin microfilament-based motor protein activities
